Organism: Glycine max. PlantSEED functional roles with their genes and reactions; genes were assigned by protein similarity to curated Arabidopsis enzymes.

NADH pyrophosphatase (EC 3.6.1.22)
  genes: Glyma.02G300500.1, Glyma.14G013500.1, Glyma.05G008300.1, Glyma.17G116600.1, Glyma.06G216700.1, Glyma.07G104200.1, Glyma.09G173400.1
  H2O + NAD => AMP + 2 H+ + Nicotinamide ribonucleotide
NUDIX hydrolase, NAD diphosphatase (EC 3.6.1.22)
  genes: Glyma.13G006700.1, Glyma.20G062000.1, Glyma.09G014200.1, Glyma.08G330100.1, Glyma.15G118900.1, Glyma.14G004300.1, Glyma.18G076500.1
  H2O + NAD => AMP + 2 H+ + Nicotinamide ribonucleotide
Nicotinamide-nucleotide adenylyltransferase (EC 2.7.7.1), eukaryotic PNAT family
  genes: Glyma.02G300700.1, Glyma.17G150300.1, Glyma.02G300600.1, Glyma.14G013400.1, Glyma.19G097900.1
  ATP + H+ + Nicotinamide ribonucleotide <=> NAD + PPi
  ATP + H+ + Nicotinate ribonucleotide <=> PPi + Deamido-NAD
NAD kinase (EC 2.7.1.23)
  genes: Glyma.13G032400.1, Glyma.04G245800.1, Glyma.06G117300.1, Glyma.14G154600.1, Glyma.12G020100.1, Glyma.11G093600.1
  ATP + NAD <=> NADP + ADP + H+
NADH kinase (EC 2.7.1.86)
  genes: Glyma.12G020100.1, Glyma.11G093600.1, Glyma.13G264900.1, Glyma.12G234000.1
  ATP + NADH <=> NADPH + ADP + H+
Pyridoxamine 5'-phosphate oxidase (EC 1.4.3.5)
  genes: Glyma.04G093600.1, Glyma.06G095500.1
  O2 + Pyridoxine phosphate => Pyridoxal phosphate + H2O2
  H2O + O2 + Pyridoxamine phosphate => NH3 + Pyridoxal phosphate + H2O2
L-aspartate oxidase (EC 1.4.3.16)
  genes: Glyma.05G007600.1
  O2 + L-Aspartate => H2O2 + Iminoaspartate
Quinolinate synthetase (EC 2.5.1.72)
  genes: Glyma.17G125100.1, Glyma.05G042400.1
  Glycerone-phosphate + Iminoaspartate => 2 H2O + Phosphate + H+ + Quinolinate
Quinolinate phosphoribosyltransferase [decarboxylating] (EC 2.4.2.19)
  genes: Glyma.02G238100.1, Glyma.09G118600.1, Glyma.07G165500.1
  CO2 + PPi + Nicotinate ribonucleotide <=> 2 H+ + PRPP + Quinolinate
Nicotinate phosphoribosyltransferase (EC 2.4.2.11)
  genes: Glyma.05G094000.1, Glyma.01G187500.1, Glyma.17G172500.1
  H+ + Niacin + D-ribulose-1-P <=> Phosphate + Nicotinate D-ribonucleoside
  PPi + Nicotinate ribonucleotide <=> H+ + PRPP + Niacin
5'-nucleotidase (EC 3.1.3.5)
  genes: Glyma.20G195000.1, Glyma.10G195000.1, Glyma.10G095800.1, Glyma.01G238400.1, Glyma.11G005100.1, Glyma.01G072700.1, Glyma.15G025600.1, Glyma.16G096400.1, Glyma.14G136600.1, Glyma.07G008700.1, Glyma.09G064600.1, Glyma.08G191700.1
  H2O + Nicotinamide ribonucleotide <=> Phosphate + N-Ribosylnicotinamide
  H2O + CMP => Phosphate + Cytidine
  H2O + UMP => Phosphate + Uridine
NADH dehydrogenase [ubiquinone] (EC 1.6.5.3) mitochondrial-encoded chain 2, ND2
  genes: Glyma.01G136900.1, Glyma.01G136800.1
  NADH [inside] + 5 H+ [inside] + Ubiquinone-8 [inside] => NAD [inside] + 4 H+ [outside] + Ubiquinol-8 [inside]
NADH dehydrogenase [ubiquinone] (EC 1.6.5.3) mitochondrial-encoded chain 3, ND3
  genes: Glyma.11G235100.1
  NADH [inside] + 5 H+ [inside] + Ubiquinone-8 [inside] => NAD [inside] + 4 H+ [outside] + Ubiquinol-8 [inside]
NADH dehydrogenase [ubiquinone] (EC 1.6.5.3) mitochondrial-encoded chain 4, ND4
  genes: Glyma.U008600.1, Glyma.10G098500.1
  NADH [inside] + 5 H+ [inside] + Ubiquinone-8 [inside] => NAD [inside] + 4 H+ [outside] + Ubiquinol-8 [inside]
NADH dehydrogenase [ubiquinone] (EC 1.6.5.3) mitochondrial-encoded chain 4L, ND4L
  genes: Glyma.17G186100.1
  NADH [inside] + 5 H+ [inside] + Ubiquinone-8 [inside] => NAD [inside] + 4 H+ [outside] + Ubiquinol-8 [inside]
NADH dehydrogenase [ubiquinone] (EC 1.6.5.3) mitochondrial-encoded chain 5, ND5
  genes: Glyma.15G187600.1, Glyma.15G187800.1, Glyma.U041500.1
  NADH [inside] + 5 H+ [inside] + Ubiquinone-8 [inside] => NAD [inside] + 4 H+ [outside] + Ubiquinol-8 [inside]
NADH dehydrogenase [ubiquinone] 1 alpha subcomplex subunit 1
  genes: Glyma.18G217700.1, Glyma.09G271600.1
  NADH [inside] + 5 H+ [inside] + Ubiquinone-8 [inside] => NAD [inside] + 4 H+ [outside] + Ubiquinol-8 [inside]
NADH dehydrogenase [ubiquinone] 1 alpha subcomplex subunit 12
  genes: Glyma.01G228400.1, Glyma.11G011200.1
  NADH [inside] + 5 H+ [inside] + Ubiquinone-8 [inside] => NAD [inside] + 4 H+ [outside] + Ubiquinol-8 [inside]
NADH dehydrogenase [ubiquinone] 1 alpha subcomplex subunit 13
  genes: Glyma.10G128100.1, Glyma.20G079400.1
  NADH [inside] + 5 H+ [inside] + Ubiquinone-8 [inside] => NAD [inside] + 4 H+ [outside] + Ubiquinol-8 [inside]
NADH dehydrogenase [ubiquinone] 1 alpha subcomplex subunit 2
  genes: Glyma.02G198800.1, Glyma.04G179100.1, Glyma.06G272300.1, Glyma.06G185600.1
  NADH [inside] + 5 H+ [inside] + Ubiquinone-8 [inside] => NAD [inside] + 4 H+ [outside] + Ubiquinol-8 [inside]
NADH dehydrogenase [ubiquinone] 1 alpha subcomplex subunit 5
  genes: Glyma.09G129000.1
  NADH [inside] + 5 H+ [inside] + Ubiquinone-8 [inside] => NAD [inside] + 4 H+ [outside] + Ubiquinol-8 [inside]
NADH dehydrogenase [ubiquinone] 1 alpha subcomplex subunit 6
  genes: Glyma.15G231900.1, Glyma.09G091000.1, Glyma.13G193600.1
  NADH [inside] + 5 H+ [inside] + Ubiquinone-8 [inside] => NAD [inside] + 4 H+ [outside] + Ubiquinol-8 [inside]
NADH dehydrogenase [ubiquinone] 1 alpha subcomplex subunit 8
  genes: Glyma.03G021800.1, Glyma.01G145000.1
  NADH [inside] + 5 H+ [inside] + Ubiquinone-8 [inside] => NAD [inside] + 4 H+ [outside] + Ubiquinol-8 [inside]
NADH dehydrogenase [ubiquinone] 1 alpha subcomplex subunit 9
  genes: Glyma.13G127400.1
  NADH [inside] + 5 H+ [inside] + Ubiquinone-8 [inside] => NAD [inside] + 4 H+ [outside] + Ubiquinol-8 [inside]
NADH dehydrogenase [ubiquinone] 1 beta subcomplex subunit 10
  genes: Glyma.07G091500.1, Glyma.09G184500.1
  NADH [inside] + 5 H+ [inside] + Ubiquinone-8 [inside] => NAD [inside] + 4 H+ [outside] + Ubiquinol-8 [inside]
NADH dehydrogenase [ubiquinone] 1 beta subcomplex subunit 2
  genes: Glyma.11G099500.1, Glyma.12G025500.1
  NADH [inside] + 5 H+ [inside] + Ubiquinone-8 [inside] => NAD [inside] + 4 H+ [outside] + Ubiquinol-8 [inside]
NADH dehydrogenase [ubiquinone] 1 beta subcomplex subunit 3
  genes: Glyma.17G002300.1
  NADH [inside] + 5 H+ [inside] + Ubiquinone-8 [inside] => NAD [inside] + 4 H+ [outside] + Ubiquinol-8 [inside]
NADH dehydrogenase [ubiquinone] 1 beta subcomplex subunit 7
  genes: Glyma.14G132200.1, Glyma.20G108500.1
  NADH [inside] + 5 H+ [inside] + Ubiquinone-8 [inside] => NAD [inside] + 4 H+ [outside] + Ubiquinol-8 [inside]
NADH dehydrogenase [ubiquinone] 1 beta subcomplex subunit 8
  genes: Glyma.17G140500.1, Glyma.05G058000.1
  NADH [inside] + 5 H+ [inside] + Ubiquinone-8 [inside] => NAD [inside] + 4 H+ [outside] + Ubiquinol-8 [inside]
NADH dehydrogenase [ubiquinone] 1 beta subcomplex subunit 9
  genes: Glyma.06G007900.1, Glyma.04G008100.1
  NADH [inside] + 5 H+ [inside] + Ubiquinone-8 [inside] => NAD [inside] + 4 H+ [outside] + Ubiquinol-8 [inside]
NADH dehydrogenase [ubiquinone] flavoprotein 1 (EC 1.6.5.3) (EC 1.6.99.3)
  genes: Glyma.02G003300.1, Glyma.10G005500.1
  NADH [inside] + 5 H+ [inside] + Ubiquinone-8 [inside] => NAD [inside] + 4 H+ [outside] + Ubiquinol-8 [inside]
NADH dehydrogenase [ubiquinone] flavoprotein 2 (EC 1.6.5.3) (EC 1.6.99.3)
  genes: Glyma.15G006400.1, Glyma.13G367000.1
  NADH [inside] + 5 H+ [inside] + Ubiquinone-8 [inside] => NAD [inside] + 4 H+ [outside] + Ubiquinol-8 [inside]
NADH dehydrogenase [ubiquinone] iron-sulfur protein 1 (EC 1.6.5.3) (EC 1.6.99.3)
  genes: Glyma.11G214800.1, Glyma.18G041700.1
  NADH [inside] + 5 H+ [inside] + Ubiquinone-8 [inside] => NAD [inside] + 4 H+ [outside] + Ubiquinol-8 [inside]
NADH dehydrogenase [ubiquinone] iron-sulfur protein 2 (EC 1.6.5.3) (EC 1.6.99.3)
  genes: Glyma.U041400.1, Glyma.15G188000.1, Glyma.14G103300.1, Glyma.U040900.1
  NADH [inside] + 5 H+ [inside] + Ubiquinone-8 [inside] => NAD [inside] + 4 H+ [outside] + Ubiquinol-8 [inside]
NADH dehydrogenase [ubiquinone] iron-sulfur protein 4
  genes: Glyma.17G160400.1, Glyma.05G106100.1
  NADH [inside] + 5 H+ [inside] + Ubiquinone-8 [inside] => NAD [inside] + 4 H+ [outside] + Ubiquinol-8 [inside]
NADH dehydrogenase [ubiquinone] iron-sulfur protein 5
  genes: Glyma.03G214500.1, Glyma.19G211200.1
  NADH [inside] + 5 H+ [inside] + Ubiquinone-8 [inside] => NAD [inside] + 4 H+ [outside] + Ubiquinol-8 [inside]
NADH dehydrogenase [ubiquinone] iron-sulfur protein 6
  genes: Glyma.11G091800.1, Glyma.12G017800.1
  NADH [inside] + 5 H+ [inside] + Ubiquinone-8 [inside] => NAD [inside] + 4 H+ [outside] + Ubiquinol-8 [inside]
NADH dehydrogenase [ubiquinone] iron-sulfur protein 7 (EC 1.6.5.3) (EC 1.6.99.3)
  genes: Glyma.14G093400.1, Glyma.14G093300.1, Glyma.04G050600.1, Glyma.06G051400.1
  NADH [inside] + 5 H+ [inside] + Ubiquinone-8 [inside] => NAD [inside] + 4 H+ [outside] + Ubiquinol-8 [inside]
NADH dehydrogenase [ubiquinone] iron-sulfur protein 8 (EC 1.6.5.3) (EC 1.6.99.3)
  genes: Glyma.13G241500.1, Glyma.15G071900.1, Glyma.05G236100.1, Glyma.18G155500.1, Glyma.20G042300.1
  NADH [inside] + 5 H+ [inside] + Ubiquinone-8 [inside] => NAD [inside] + 4 H+ [outside] + Ubiquinol-8 [inside]
NAD synthetase (EC 6.3.1.5)
  genes: Glyma.08G025800.1, Glyma.05G219500.1
  ATP + NH3 + Deamido-NAD <=> NAD + PPi + AMP + H+
Nicotinamidase (EC 3.5.1.19) of PncA family, nonfunctional
  genes: Glyma.08G203800.1, Glyma.08G203700.1, Glyma.07G018600.1
  H2O + Nicotinamide <=> NH3 + Niacin
Nicotinamidase (EC 3.5.1.19), plant/cyanobacterial family
  genes: Glyma.09G283200.1, Glyma.08G067600.1, Glyma.08G279200.1
  H2O + Nicotinamide <=> NH3 + Niacin
Nicotinate-nucleotide adenylyltransferase (EC 2.7.7.18), eukaryotic PNAT family
  genes: Glyma.02G300700.1, Glyma.17G150300.1, Glyma.02G300600.1, Glyma.14G013400.1, Glyma.19G097900.1
  ATP + H+ + Nicotinate ribonucleotide <=> PPi + Deamido-NAD

PlantSEED subsystem: Niacin, NAD and NADP biosynthesis.
Class: Cofactors
MetaCyc pathways covered: NAD/NADH phosphorylation and dephosphorylation; pyridine nucleotide cycling (plants); NAD de novo biosynthesis I (from aspartate)